# Kpna4
Organism: Mus musculus (translated from human by orthology)
Evidence: text mining, prediction, high-throughput screens or automatic expansion of pathway diagrams; not curated as such by hand
Identifier: O35343
Protein name: Importin subunit alpha-3

Text-mined or predicted regulation:
Transcription factors without a cited paper, each regulates transcription of Kpna4: Cebpa, Foxa1, Gata3, Spi1, Tal1 [PAZAR, DoRothEA confidence D]